23S rRNA modification in Hippea maritima DSM 10411

Genome GCF_000194135.1 (Campylobacterota); 5 of 12 orthologous groups present.

- RlmK, 23S rRNA G2069 N7-methylase RlmK or C1962 C5-methylase RlmI (COG1092; EC 2.1.1.264): HIPMA_RS06820 (WP_013682310.1, 380 aa)
- RlmN, 23S rRNA A2503 and tRNA A37 adenine C2-methylase RlmN (COG0820; EC 2.1.1.192): HIPMA_RS01845 (WP_013681380.1, 342 aa)
- RlhA, 23S rRNA C2501 and tRNA U34 5'-hydroxylation protein RlhA/YrrN/YrrO (COG0826): HIPMA_RS05295 (WP_013682033.1, 400 aa)
- RluA, 23S rRNA- or tRNA-specific pseudouridine synthase RluA (COG0564; EC 5.4.99.28;EC 5.4.99.29): HIPMA_RS05265 (WP_041324384.1, 299 aa)
- YhaM, 23S rRNA maturation 3'-5' exoribonuclease YhaM (COG3481): HIPMA_RS00190 (WP_013681067.1, 319 aa)
Not found in this genome: RlmE (COG0293), RlmF (COG3129), RlmH (COG1576), RlmJ (COG2961), RlmL (COG0116), RlmM (COG2933), MrnC (COG1939)
